Organism: Ureibacillus thermosphaericus. Proteins placed by automatic annotation (unreviewed entries).

Sub-pathway: D-glyceraldehyde 3-phosphate and beta-D-fructose 6-phosphate from D-ribose 5-phosphate and D-xylulose 5-phosphate (non-oxidative stage)
Step 2 of 3: transaldolase (EC 2.2.1.2). Genes: tal (HNR36_002402, A0A840PVP9)
  D-sedoheptulose 7-phosphate + D-glyceraldehyde 3-phosphate = D-erythrose 4-phosphate + beta-D-fructose 6-phosphate [RHEA:17053]

Pathway: pentose phosphate pathway (carbohydrate degradation) in Ureibacillus thermosphaericus.
